Osmoregulated periplasmic glucan (OPG) biosynthesis in Halopseudomonas laoshanensis

Class: Glycan metabolism. Proteins placed by automatic annotation (unreviewed entries).

Other members. Genes: DT594_15140 (A0A7V7GSJ3)
